Cellular respiration > tricarboxylic acid cycle > mitochondrial NAD-dependent malic enzyme
Petunia axillaris, MapMan bin assignment (PLAZA 5.0)

Identifier: 2.3.9
Parent bin: Cellular respiration > tricarboxylic acid cycle

Genes assigned to this bin (1):
- Peaxi162Scf00075g01625
